RNA processing > pre-RNA splicing > U12-type-intron-specific minor spliceosome > U11 small nuclear ribonucleoprotein particle (snRNP) > protein factor (U11-48K)
Cucumis sativus, MapMan bin assignment (MapMan store resource 536)

Identifier: 16.1.2.1.2
Parent bin: RNA processing > pre-RNA splicing > U12-type-intron-specific minor spliceosome > U11 small nuclear ribonucleoprotein particle (snRNP)

Genes assigned to this bin (2):
- csav3_1g044530
- csav3_1g044890
